L-homocysteine biosynthesis in Thinocorus orbignyianus

Class: Amino-acid biosynthesis. Proteins placed by automatic annotation (unreviewed entries).

Sub-pathway: L-homocysteine from S-adenosyl-L-homocysteine
Step 1 of 1: adenosylhomocysteinase (EC 3.13.2.1). Genes: Ahcyl1 (THIORB_R12955, A0A7L1WXF1), Ahcya (THIORB_R10074, A0A7L1X1S0), Ahcyl2 (THIORB_R08651, A0A7L1XIZ5)
  S-adenosyl-L-homocysteine + H2O = L-homocysteine + adenosine [RHEA:21708]
